1-deoxy-D-xylulose 5-phosphate biosynthesis in Pseudoxanthomonas spadix BD-a59

Class: Metabolic intermediate biosynthesis. Proteins placed by automatic annotation (unreviewed entries).

Sub-pathway: 1-deoxy-D-xylulose 5-phosphate from D-glyceraldehyde 3-phosphate and pyruvate
Step 1 of 1: 1-deoxy-D-xylulose-5-phosphate synthase (EC 2.2.1.7). Genes: dxs (DSC_06285, G7UR97)
  D-glyceraldehyde 3-phosphate + pyruvate + H(+) = 1-deoxy-D-xylulose 5-phosphate + CO2 [RHEA:12605]
